scube2
Organism: Danio rerio
Protein name: Signal peptide, CUB and EGF-like domain-containing protein 2

Receptors in cell-cell communication lists:
1. cav1: listed by ConnectomeDB2025; inferred from the human pair; PMID 19480626
2. kdr (Vascular endothelial growth factor receptor 2): listed by ConnectomeDB2025; inferred from the human pair; PMID 27834687
3. ptch1 (Protein patched homolog 1): listed by ConnectomeDB2025; inferred from the human pair; PMID 19480626